# Solute transport > porins > outer membrane porin (OEP21)

Organism: Acer truncatum
Source: MapMan bin assignment (PLAZA 5.0)

Genes assigned to this bin (1):
- Atru.chr13.81

Identifier: 24.4.2
Parent bin: Solute transport > porins
